Homologous recombination - Elizabethkingia bruuniana
KEGG pathway egm03440
Organism: Elizabethkingia bruuniana (Prokaryotes > Bacteria > Bacteroidota > Elizabethkingia)
Projected from a reference pathway through KEGG orthologs, so not all of it need apply to this organism.
Class: Genetic Information Processing > Replication and repair

## Genes
* AYC65_19530: single-stranded-DNA-specific exonuclease RecJ [K07462; EC 3.1.-.-]
* AYC65_04430: single-stranded DNA-binding protein [K03111]
* AYC65_06190: single-stranded DNA-binding protein [K03111]
* AYC65_05420: single-stranded DNA-binding protein [K03111]
* AYC65_04615: DNA recombination protein RecF [K03629]
* AYC65_13725: DNA recombination protein RecO [K03584]
* AYC65_11895: recombination protein RecR [K06187]
* AYC65_14460: DNA recombination/repair protein RecA [K03553]
* AYC65_10275: DNA polymerase I [K02335; EC 2.7.7.7]
* AYC65_00140: Holliday junction ATP-dependent DNA helicase RuvA [K03550]
* AYC65_15565: ATP-dependent DNA helicase RuvB [K03551; EC 5.6.2.4]
* AYC65_16030: crossover junction endodeoxyribonuclease RuvC [K01159; EC 3.1.21.10]
* AYC65_13745: ATP-dependent DNA helicase RecG [K03655; EC 5.6.2.4]
* AYC65_03905: DNA polymerase III subunit alpha [K02337; EC 2.7.7.7]
* AYC65_10500: DNA polymerase III subunit beta [K02338; EC 2.7.7.7]
* AYC65_08200: DNA polymerase III subunit gamma/tau [K02343; EC 2.7.7.7]
* AYC65_11815: DNA polymerase III subunit delta [K02340; EC 2.7.7.7]
* AYC65_08585: DNA polymerase III subunit delta' [K02341; EC 2.7.7.7]
* AYC65_14975: DNA polymerase III subunit epsilon [K02342; EC 2.7.7.7]
* AYC65_08465: DNA polymerase III subunit epsilon [K02342; EC 2.7.7.7]
* AYC65_16865: DNA polymerase III subunit epsilon [K02342; EC 2.7.7.7]
* AYC65_05895: primosomal protein N' [K04066; EC 5.6.2.4]
